Pathway: Fatty acid degradation - Sporomusa carbonis
KEGG pathway scao00071
Organism: Sporomusa carbonis (Prokaryotes > Bacteria > other Bacillota > Sporomusa)
Genes are placed on KEGG's reference pathway by orthology. The organism may not use every step.
Class: Metabolism > Lipid metabolism

Reactions:
- Hexanoyl-CoA => trans-Hex-2-enoyl-CoA. Hexanoyl-CoA + FAD <=> trans-Hex-2-enoyl-CoA + FADH2 (R04751, EC 1.3.8.1). Catalysed by butyryl-CoA dehydrogenase: SCACP_00240, SCACP_33740, SCACP_35620.
- 3-Oxohexanoyl-CoA <=> Butanoyl-CoA + Acetyl-CoA. Acetyl-CoA + Butanoyl-CoA <=> CoA + 3-Oxohexanoyl-CoA (R01177, EC 2.3.1.9). Catalysed by acetyl-CoA C-acetyltransferase: thlA_1 (SCACP_00250), thlA_2 (SCACP_00440), thlA_3 (SCACP_00630), thlA_4 (SCACP_05090), thlA_5 (SCACP_29660), thlA_6 (SCACP_35560).
- Butanoyl-CoA => Crotonoyl-CoA. Butanoyl-CoA + FAD <=> FADH2 + Crotonoyl-CoA (R01175, EC 1.3.8.1). Catalysed by butyryl-CoA dehydrogenase: SCACP_00240, SCACP_33740, SCACP_35620.
- Acetoacetyl-CoA <=> Acetyl-CoA. 2 Acetyl-CoA <=> CoA + Acetoacetyl-CoA (R00238, EC 2.3.1.9). Catalysed by acetyl-CoA C-acetyltransferase: thlA_1, thlA_2, thlA_3, thlA_4, thlA_5, thlA_6.

Other genes on the map:
- SCACP_00430
- SCACP_00620
- SCACP_05740
- SCACP_05750
- SCACP_20390
